EMBL GEMs Nakamurella panacisegetis P4 7 KCTC 19426 CECT 7604: Pentose phosphate pathway
Organism: Nakamurella panacisegetis P4 7 KCTC 19426 CECT 7604
12 reactions and 15 genes.
The model file names no subsystems; reactions are grouped by the subsystem or pathway that their identifiers have in BiGG, VMH, KEGG or MetaCyc, so a group may be only a fragment of its pathway.

- 2-Dehydro-3-deoxy-D-gluconate 6-phosphate => Glyceraldehyde 3-phosphate + Pyruvate in the cytosol. 2-dehydro-3-deoxy-phosphogluconate aldolase (EC 4.1.2.55), encoded by WP_090474555.1 or WP_090478024.1.
- Glyceraldehyde 3-phosphate + Sedoheptulose 7-phosphate <=> D-Erythrose 4-phosphate + D-Fructose 6-phosphate in the cytosol. Transaldolase (EC 2.2.1.2), encoded by WP_090479756.1.
- Sedoheptulose 1,7-bisphosphate <=> Dihydroxyacetone phosphate + D-Erythrose 4-phosphate in the cytosol. Sedoheptulose 1,7-bisphosphate D-glyceraldehyde-3-phosphate-lyase (EC 4.1.2.13), encoded by WP_090474597.1.
- D-Erythrose 4-phosphate + D-Xylulose 5-phosphate <=> D-Fructose 6-phosphate + Glyceraldehyde 3-phosphate in the cytosol. Transketolase (EC 2.2.1.1), encoded by WP_090479753.1 or (WP_090476094.1 and WP_090476095.1).
- Alpha-D-Ribose 5-phosphate + D-Xylulose 5-phosphate <=> Glyceraldehyde 3-phosphate + Sedoheptulose 7-phosphate in the cytosol. Transketolase (EC 2.2.1.1), encoded by WP_090479753.1 or (WP_090476094.1 and WP_090476095.1).
- D-Glucose 6-phosphate + NADP+ <=> 6-phospho-D-glucono-1,5-lactone + H+ + NADPH in the cytosol. Glucose 6-phosphate dehydrogenase (EC 1.1.1.49), encoded by WP_090475362.1 or WP_090477732.1 or WP_090479759.1.
- 6-phospho-D-glucono-1,5-lactone + H2O => 6-Phospho-D-gluconate + H+ in the cytosol. 6-phosphogluconolactonase (EC 3.1.1.31), encoded by WP_090479762.1.
- 6-Phospho-D-gluconate + NADP+ => CO2 + NADPH + D-Ribulose 5-phosphate in the cytosol. Phosphogluconate dehydrogenase (EC 1.1.1.44), encoded by WP_090474510.1 or WP_090477491.1.
- D-Ribulose 5-phosphate <=> D-Xylulose 5-phosphate in the cytosol. Ribulose 5-phosphate 3-epimerase (EC 5.1.3.1), encoded by WP_090482217.1.
- Alpha-D-Ribose 5-phosphate <=> D-Ribulose 5-phosphate in the cytosol. Ribose-5-phosphate isomerase (EC 5.3.1.6), encoded by WP_090475991.1.
- D-Glucose 6-phosphate <=> Beta D glucose 6 phosphate in the cytosol. Glucose 6 phosphate isomerase (EC 5.3.1.9), no gene assigned.
- NADP+ + Beta D glucose 6 phosphate => 6-phospho-D-glucono-1,5-lactone + H+ + NADPH in the cytosol. Beta-D-Glucose-6-phosphate NADP+ 1-oxoreductase (EC 1.1.1.49), encoded by WP_090475362.1.

Genes: WP_090474555.1, WP_090478024.1, WP_090474597.1, WP_090475362.1, WP_090477732.1, WP_090479759.1, WP_090474510.1, WP_090477491.1, WP_090479762.1, WP_090482217.1, WP_090475991.1, WP_090479756.1, WP_090479753.1, WP_090476094.1, WP_090476095.1